# havcr2
Organism: Danio rerio

Ligands in cell-cell communication lists:
- zgc:198329: listed by ConnectomeDB2025; inferred from the human pair; PMID 26982724